Organism: Ruficoccus amylovorans. Proteins placed by automatic annotation (unreviewed entries).

Sub-pathway: GDP-L-fucose from GDP-alpha-D-mannose
Step 2 of 2: GDP-L-fucose synthase (EC 1.1.1.271). Genes: fcl (H5P28_15140, A0A842HKB8)
  GDP-beta-L-fucose + NADP(+) = GDP-4-dehydro-alpha-D-rhamnose + NADPH + H(+) [RHEA:18885]

Pathway: GDP-L-fucose biosynthesis via de novo pathway (nucleotide-sugar biosynthesis) in Ruficoccus amylovorans.
